pyrimidine deoxyribonucleotide phosphorylation

Organism: Daucus carota subsp. Sativus
Source: CarrotCyc enzyme list, placed on PMN pathways by enzyme name (computationally predicted pathway/genome database)

Reactions in order:
1. ATP + dCMP => ADP + dCDP (EC 2.7.4.25, 2.7.4.14, 2.7.4.13; RXN-7913)
   enzyme: dCMP kinase, encoded by DCAR_015774
2. ATP + dCDP => ADP + dCTP (EC 2.7.4.6; DCDPKIN-RXN)
   no enzyme is linked to this step in the database
3. ATP + dTMP => ADP + dTDP (EC 2.7.4.12, 2.7.4.13, 2.7.4.9; DTMPKI-RXN)
   enzyme: dTMP kinase, encoded by DCAR_027394
4. ATP + dTDP => ADP + dTTP (EC 2.7.4.6; DTDPKIN-RXN)
   no enzyme is linked to this step in the database

Genes (2): DCAR_015774, DCAR_027394

Identifier: PWY-7197
Pathway class: Metabolic Clusters; Pyrimidine Nucleotide Salvage
Part of: superpathway of pyrimidine deoxyribonucleoside salvage
Evidence in the reference record: experimental

Summary (from the reference record of this pathway):
General Background Deoxyribonucleotides are synthesised de novo at the diphosphate level through reduction of the 2’-hydroxyl group of the corresponding ribonucleotides (see pyrimidine deoxyribonucleotides de novo biosynthesis I). This reduction is mediated by the key enzyme ribonucleoside-diphosphate reductase. The de novo synthesis of ribonucleotides is very expensive, and organisms have adapted to salvage potential precursors from their environment. Since nucleotides can not be imported into the cell due to the negative charge of the phosphate groups, salvage is limited to free bases and nucleosides. Salvage is very important for many types of organisms and cells. It has been shown that in quiescent or terminally differentiated mammalian cells, resting in the G0 phase, ribonucleotide reductase is not produced due to a block during transcription and the cells rely on salvage for deoxyribonucleotides for DNA repair [PMID 3044582, 1696835]. Similarly, the salvage pathway is the sole provider of deoxyribonucleotides to be used in DNA repair or mitochondrial DNA replication in G1 cells. Studies with the plant Arabidopsis thaliana showed that uracil salvage is necessary for early development [PMID 19563437] and that uridine salvage plays a crucial role in photoassimilate allocation and partioning [PMID 21828290]. The deoxyribonucleosides enter through the cell membrane by facilitated diffusion via a low affinity, high capacity, non-concentrative nucleoside carrier protein with a wide specificity, possessed by almost all animal cells [PMID 3048401]. The next step in the salvage pathway is the phosphorylation of the nucleosides to monophosphates. Once phosphorylation occurs, the nucleotides are trapped intracellularly due to their negative charge. About This Pathway As shown in the pathway pyrimidine deoxyribonucleosides salvage, the deoxyribonucleosides are imported into the cell and phosphorylated by deoxyribonucleoside kinases at the 5' position. The monophosphates are then phosphorylated further to form the triphosphates that are required for DNA synthesis, as described in this pathway. dTMP is phosphorylated to the diphosphate form by a specific dTMP kinase (EC 2.7.4.9), while dCMP is phosphorylated in eukaryotes by the bifunctional UMP/CMP kinase (EC 2.7.4.14) and in prokaryotes by a dedicated (d)CMP kinase (EC 2.7.4.25). Both diphosphates, dUDP and dCDP, are phosphorylated to the triphosphate forms by the broad-substrate range nucleoside-diphosphate kinase (EC 2.7.4.6).
